Starch and sucrose metabolism in Oceanobacillus sp. 143
Subsystem of Oceanobacillus_SEED_model (itsamit/GCM), a genome-scale metabolic model of Oceanobacillus sp. 143. It holds 9 reactions and 16 genes.
The model file names no subsystems; reactions are grouped by the subsystem or pathway that their identifiers have in BiGG, VMH, KEGG or MetaCyc, so a group may be only a fragment of its pathway.

- H2O + Maltose → 2 D-Glucose in the cytosol_0. maltose glucohydrolase (EC 3.2.1.20), encoded by fig|6666666.1000604.peg.4713 or fig|6666666.1000604.peg.4712.
- H2O + Trehalose ⇌ D-Glucose + D-glucose-6-phosphate in the cytosol_0. alpha,alpha-Trehalose-6-phosphate phosphoglucohydrolase (EC 3.2.1.122, 3.2.1.93), encoded by fig|6666666.1000604.peg.879.
- H2O + Starch ⇌ D-Glucose + Amylose in the cytosol_0. Dextrin 6-alpha-D-glucanohydrolase (EC 3.2.1.33), encoded by fig|6666666.1000604.peg.1093.
- H2O + 6-Phosphosucrose ⇌ D-glucose-6-phosphate + D-Fructose in the cytosol_0. Sucrose 6-phosphate fructohydrolase (EC 3.2.1.26), encoded by fig|6666666.1000604.peg.1988.
- Maltose ⇌ TRHL in the cytosol_0. Maltose alpha-D-glucosylmutase (EC 5.4.99.16), encoded by fig|6666666.1000604.peg.5825 or fig|6666666.1000604.peg.5827 or fig|6666666.1000604.peg.5826 or fig|6666666.1000604.peg.5824.
- ATP + Glucose-1-phosphate ⇌ PPi + ADPglucose in the cytosol_0. ATP alpha D glucose 1 phosphate adenylyltransferase (EC 2.7.7.27), encoded by fig|6666666.1000604.peg.501 and fig|6666666.1000604.peg.502.
- H2O + CELB → 2 beta-D-Glucose (cpd00190_c0) in the cytosol_0. cellobiose glucohydrolase (EC 3.2.1.21), encoded by fig|6666666.1000604.peg.2559 or fig|6666666.1000604.peg.6419.
- H+ + Glucose-1-phosphate + 1,3-Bisphospho-D-glycerate ⇌ 3-Phosphoglycerate + alpha-D-glucose-1,6-biphosphate in the cytosol_0. 3 phospho D glyceroyl phosphate alpha D glucose 1 phosphate 6 phosphotransferase (EC 2.7.1.106), encoded by fig|6666666.1000604.peg.3980 or fig|6666666.1000604.peg.3981 or fig|6666666.1000604.peg.5584.
- H2O + CELB → 2 D-Glucose in the cytosol_0. cellobiose glucohydrolase (EC 3.2.1.21, 3.2.1.74), encoded by fig|6666666.1000604.peg.6419 or fig|6666666.1000604.peg.2559.